# CLEC1B
Organism: Callithrix jacchus

Ligands in cell-cell communication lists:
- PDPN: listed by ConnectomeDB2025; inferred from the human pair; PMID 25458834, 29853539